One subsystem of Path2Models BMID000000141901, a genome-scale metabolic model of Cupriavidus pinatubonensis (strain JMP134 / LMG 1197): 17 reactions and 28 genes.
The model assigns no subsystems; reactions are grouped by the KEGG pathway of their KEGG reaction, so a group may be only a fragment of its pathway. Arrows are two-way because the pipeline did not curate directions.

1. ATP:L-aspartate 4-phosphotransferase, EC 2.7.2.4
   ATP + L-aspartate(1-) <-> 4-phosphonato-L-aspartic acid(2-) + ADP  (intracellular)
   Genes: Reut_A1126 or MetaCyc_GIW3_1134_MONOMER
   KEGG R00480

2. L-Aspartate-4-semialdehyde:NADP+ oxidoreductase (phosphorylating), EC 1.2.1.11
   H(+) + 4-phosphonato-L-aspartic acid(2-) + NADPH <-> L-aspartate 4-semialdehyde + NADP(+) + phosphate  (intracellular)
   Genes: Reut_A2310 or MetaCyc_GIW3_2349_MONOMER
   KEGG R02291

3. L-Homoserine:NAD+ oxidoreductase, EC 1.1.1.3
   H(+) + NADH(2-) + L-aspartate 4-semialdehyde <-> L-homoserine zwitterion + NAD(+)  (intracellular)
   Genes: Reut_A1993
   KEGG R01773

4. L-homoserine:NADP+ oxidoreductase, EC 1.1.1.3
   H(+) + L-aspartate 4-semialdehyde + NADPH <-> L-homoserine zwitterion + NADP(+)  (intracellular)
   Genes: Reut_A1993 or MetaCyc_GIW3_2014_MONOMER
   KEGG R01775

5. 2,3,4,5-Tetrahydrodipicolinate:NADP+ oxidoreductase, EC 1.3.1.26
   H(+) + NADPH + (S)-2,3-dihydrodipicolinate <-> (S)-2,3,4,5-tetrahydrodipicolinate(2-) + NADP(+)  (intracellular)
   Genes: Reut_A2835 or Reut_A3053
   KEGG R04199

6. 2,3,4,5-Tetrahydrodipicolinate:NAD+ oxidoreductase, EC 1.3.1.26
   H(+) + NADH(2-) + (S)-2,3-dihydrodipicolinate <-> (S)-2,3,4,5-tetrahydrodipicolinate(2-) + NAD(+)  (intracellular)
   Genes: Reut_A2835 or Reut_A3053
   KEGG R04198

7. Succinyl-CoA:2,3,4,5-tetrahydropyridine-2,6-dicarboxylate N-succinyltransferase, EC 2.3.1.117
   H2O + (S)-2,3,4,5-tetrahydrodipicolinate(2-) + succinyl-CoA(5-) <-> CoA + L-2-succinylamino-6-oxoheptanedioate(3-)  (intracellular)
   Genes: Reut_A1892
   KEGG R04365

8. N-Succinyl-L-2,6-diaminoheptanedioate:2-oxoglutarate amino-transferase, EC 2.6.1.17
   L-2-succinylamino-6-oxoheptanedioate(3-) + L-glutamate <-> N-(3-carboxylatopropionyl)-LL-2,6-diaminopimelate(2-) + 2-oxoglutarate  (intracellular)
   Genes: Reut_A1891 or Reut_A2723 or MetaCyc_GIW3_1911_MONOMER
   KEGG R04475

9. L-2-aminoadipate:2-oxoglutarate aminotransferase, EC 2.6.1.39
   2-oxoglutarate + L-2-aminoadipate <-> 2-oxoadipate(2-) + L-glutamate  (intracellular)
   Genes: Reut_A2350
   KEGG R01939

10. N-Succinyl-LL-2,6-diaminoheptanedioate amidohydrolase, EC 3.5.1.18
   succinate(2-) + (2S,6S)-2,6-diaminopimelic acid dizwitterion <-> N-(3-carboxylatopropionyl)-LL-2,6-diaminopimelate(2-) + H2O  (intracellular)
   Genes: Reut_A1895 or MetaCyc_GIW3_1915_MONOMER
   KEGG R02734

11. R04336, EC 3.5.99.-
   H(+) + H2O + (S)-2,3,4,5-tetrahydrodipicolinate(2-) <-> (S)-2-amino-6-oxopimelate  (intracellular)
   KEGG R04336

12. L-aspartate-4-semialdehyde hydro-lyase [adding pyruvate and cyclizing; (2S,4S)-4-hydroxy-2,3,4,5-tetrahydrodipicolinate-forming], EC 4.3.3.-, 4.3.3.7
   pyruvate + L-aspartate 4-semialdehyde <-> H(+) + H2O + (4S)-4-hydroxy-2,3,4,5-tetrahydro-(2S)-dipicolinate  (intracellular)
   Genes: Reut_A1104 or MetaCyc_GIW3_1112_MONOMER
   KEGG R10147

13. UDP-N-acetylmuramoyl-L-alanyl-D-glutamyl-meso-2,6-diaminoheptanedioate:D-alanyl-D-alanine ligase(ADP-forming), EC 6.3.2.10, 6.3.2.15
   H(+) + UDP-N-acetylmuramoyl-L-alanyl-D-glutamyl-6-carboxy-L-lysyl-D-alanyl-D-alanine + ADP + phosphate <-> UDP-N-acetylmuramoyl-L-alanyl-D-gamma-glutamyl-meso-2,6-diaminoheptanedioate(4-) + ATP + D-alanyl-D-alanine  (intracellular)
   Genes: Reut_A2983 or MetaCyc_GIW3_3031_MONOMER
   KEGG R04617

14. UDP-N-acetylmuramoyl-L-alanyl-D-glutamate:(L)-meso-2,6-diaminoheptanedioate gamma-ligase (ADP-forming), EC 6.3.2.13
   H(+) + UDP-N-acetylmuramoyl-L-alanyl-D-gamma-glutamyl-meso-2,6-diaminoheptanedioate(4-) + ADP + phosphate <-> ATP + meso-2,6-diaminopimelic acid dizwitterion + UDP-N-acetylmuramoyl-L-alanyl-D-glutamate(4-)  (intracellular)
   Genes: Reut_A2984 or MetaCyc_GIW3_3032_MONOMER
   KEGG R02788

15. LL-2,6-Diaminoheptanedioate 2-epimerase, EC 5.1.1.7
   (2S,6S)-2,6-diaminopimelic acid dizwitterion <-> meso-2,6-diaminopimelic acid dizwitterion  (intracellular)
   Genes: Reut_A0198 or MetaCyc_GIW3_198_MONOMER
   KEGG R02735

16. meso-2,6-diaminoheptanedioate carboxy-lyase (L-lysine-forming), EC 4.1.1.20
   H(+) + meso-2,6-diaminopimelic acid dizwitterion <-> CO(2) + L-lysinium(1+)  (intracellular)
   Genes: Reut_A3139 or MetaCyc_GIW3_3759_MONOMER or MetaCyc_GIW3_3193_MONOMER
   KEGG R00451

17. 2-Hydroxybutane-1,2,4-tricarboxylate hydro-lyase, EC 4.2.1.114, 4.2.1.36, 4.2.1.79
   H2O + but-1-ene-1,2,4-tricarboxylate <-> (2R)-homocitrate  (intracellular)
   Genes: Reut_A1810 or Reut_A2331
   KEGG R03444

Genes: Reut_A1126, MetaCyc_GIW3_1134_MONOMER, Reut_A2310, MetaCyc_GIW3_2349_MONOMER, Reut_A1993, MetaCyc_GIW3_2014_MONOMER, Reut_A2983, MetaCyc_GIW3_3031_MONOMER, Reut_A1104, MetaCyc_GIW3_1112_MONOMER, Reut_A2835, Reut_A3053, Reut_A1892, Reut_A1891, Reut_A2723, MetaCyc_GIW3_1911_MONOMER, Reut_A1895, MetaCyc_GIW3_1915_MONOMER, Reut_A0198, MetaCyc_GIW3_198_MONOMER, Reut_A3139, MetaCyc_GIW3_3759_MONOMER, MetaCyc_GIW3_3193_MONOMER, Reut_A2350, Reut_A2984, MetaCyc_GIW3_3032_MONOMER, Reut_A1810, Reut_A2331

Subsystem: Lysine biosynthesis